# Coenzyme metabolism > tetrapyrrol biosynthesis > siroheme biosynthesis

Organism: Erigeron canadensis
Source: MapMan bin assignment (PLAZA 5.0)

Coenzyme metabolism > tetrapyrrol biosynthesis > siroheme biosynthesis > uroporphyrinogen III methyltransferase (1):
ECA234G3252

Coenzyme metabolism > tetrapyrrol biosynthesis > siroheme biosynthesis > sirohydrochlorin ferrochelatase (1):
ECA246G2600

Identifier: 7.12.3
Parent bin: Coenzyme metabolism > tetrapyrrol biosynthesis
Child terms with annotated genes: Coenzyme metabolism > tetrapyrrol biosynthesis > siroheme biosynthesis > uroporphyrinogen III methyltransferase (1); Coenzyme metabolism > tetrapyrrol biosynthesis > siroheme biosynthesis > sirohydrochlorin ferrochelatase (1)
